Regulon: LOC104819447 targets
Species: Tarenaya hassleriana
Database: PlantRegMap
Product: myb-related protein 306-like
Method: promoter motif matches that lie in conserved elements or pass the FunTFBS conservation filter

Targets with a functional binding site (FunTFBS) (23):
LOC104798636 LOC104799593 LOC104800663 LOC104804336 LOC104809302 LOC104809494 LOC104811597 LOC104811813 LOC104814831 LOC104815788 LOC104816101 LOC104816513 LOC104816631 LOC104819332 LOC104820480 LOC104820776 LOC104821203 LOC104821549 LOC104822509 LOC104825874 LOC104826266 LOC104826443 LOC104827671

Targets with a motif in a conserved element (205):
LOC104798340 LOC104798373 LOC104798432 LOC104798544 LOC104798578 LOC104799035 LOC104799166 LOC104799256 LOC104799612 LOC104800086 LOC104800325 LOC104800572 LOC104800607 LOC104800750 LOC104800978 LOC104801045 LOC104801107 LOC104801211 LOC104801268 LOC104801383 LOC104801435 LOC104801587 LOC104801678 LOC104801688 LOC104801700
LOC104801791 LOC104802102 LOC104802127 LOC104802215 LOC104802405 LOC104802528 LOC104802718 LOC104802796 LOC104802862 LOC104802906 LOC104803179 LOC104803272 LOC104803494 LOC104803514 LOC104803523 LOC104803575 LOC104803622 LOC104804187 LOC104804367 LOC104804372 LOC104804440 LOC104804449 LOC104804626 LOC104804789 LOC104804918
LOC104805206 LOC104805216 LOC104805263 LOC104805469 LOC104805470 LOC104806209 LOC104806281 LOC104806289 LOC104806470 LOC104806485 LOC104806492 LOC104806522 LOC104807458 LOC104807795 LOC104807851 LOC104807906 LOC104808242 LOC104808296 LOC104808506 LOC104808841 LOC104808842 LOC104809091 LOC104809320 LOC104809368 LOC104809454
LOC104809720 LOC104810285 LOC104810303 LOC104810535 LOC104810667 LOC104811022 LOC104811050 LOC104811695 LOC104811974 LOC104812459 LOC104812486 LOC104812506 LOC104812509 LOC104812649 LOC104812719 LOC104812765 LOC104812824 LOC104812827 LOC104812880 LOC104813672 LOC104813730 LOC104813826 LOC104813969 LOC104813971 LOC104813972
LOC104814152 LOC104814220 LOC104814268 LOC104814317 LOC104814527 LOC104814528 LOC104814557 LOC104814704 LOC104814741 LOC104814940 LOC104815018 LOC104815076 LOC104815126 LOC104815732 LOC104815735 LOC104815923 LOC104816038 LOC104816210 LOC104816341 LOC104816364 LOC104816544 LOC104816566 LOC104816667 LOC104817203 LOC104817522
LOC104817770 LOC104818156 LOC104818193 LOC104818493 LOC104818616 LOC104818850 LOC104818866 LOC104818976 LOC104819072 LOC104819140 LOC104819171 LOC104819404 LOC104819901 LOC104819921 LOC104820023 LOC104820061 LOC104820145 LOC104820636 LOC104820748 LOC104820786 LOC104820801 LOC104820812 LOC104820920 LOC104820922 LOC104820969
LOC104820990 LOC104820994 LOC104821106 LOC104821171 LOC104821327 LOC104821339 LOC104821767 LOC104821958 LOC104822251 LOC104822401 LOC104822815 LOC104822925 LOC104823125 LOC104823299 LOC104823327 LOC104823354 LOC104823387 LOC104823458 LOC104823658 LOC104823894 LOC104824368 LOC104824508 LOC104824533 LOC104825083 LOC104825250
LOC104825394 LOC104825559 LOC104825564 LOC104825579 LOC104825594 LOC104825595 LOC104825651 LOC104825889 LOC104825914 LOC104826050 LOC104826108 LOC104826218 LOC104826235 LOC104826354 LOC104826441 LOC104826823 LOC104826930 LOC104826985 LOC104827138 LOC104827155 LOC104827220 LOC104827296 LOC104827359 LOC104827509 LOC104827584
LOC104827607 LOC104827723 TRNAG-GCC TRNAH-GUG TRNAK-CUU
